DUMP biosynthesis in Nonlabens agnitus

Class: Pyrimidine metabolism. Proteins placed by automatic annotation (unreviewed entries).

Sub-pathway: dUMP from dCTP (dUTP route)
Step 2 of 2: dUTP diphosphatase (EC 3.6.1.23). Genes: dut (BST86_11530, A0A2S9WWC8)
  dUTP + H2O = dUMP + diphosphate + H(+) [RHEA:10248]
